# Polyamine metabolism > putrescine biosynthesis > plastidial/nuclear pathway > agmatine iminohydrolase

Organism: Physcomitrium patens
Source: MapMan bin assignment (PLAZA 5.0)

Genes assigned to this bin (2):
- LOC112290209 (agmatine deiminase)
- Pp3c14_21790

Identifier: 8.1.1.2
Parent bin: Polyamine metabolism > putrescine biosynthesis > plastidial/nuclear pathway
